Organism: Triticum aestivum
Source: MapMan bin assignment (PLAZA 5.0)

Genes assigned to this bin (6):
LOC123095195 LOC123104531 LOC123122294 LOC123098477 LOC123112811 LOC123084878

MapMan bin: Protein homeostasis > proteolysis > serine-type peptidase activities > S8-class protease (subtilisin) families > protease (SBT3)
Identifier: 19.4.2.1.3
Parent bin: Protein homeostasis > proteolysis > serine-type peptidase activities > S8-class protease (subtilisin) families
